Organism: Brassica oleracea
Source: MapMan bin assignment (PLAZA 5.0)

Dynamin-like protein (3):
BolC1t00488H, BolC3t20940H, BolC7t46425H

DRP3-recruiting factor (4):
BolC2t06518H, BolC4t27092H, BolC8t50858H, BolC9t59284H

Factor (2):
BolC4t22018H, BolC5t29251H

Mitochondrial fission factor (3):
BolC2t07151H, BolC9t58298H, BolC9t59823H

Peroxisomal fission factor (9):
BolC8t52902H, BolC6t37877H, BolC4t28678H, BolC8t47409H, BolC5t32323H, BolC4t22287H, BolC4t24710H, BolC3t15375H, BolC3t19448H

PEX11-repression factor (3):
BolC1t05907H, BolC3t16270H, BolC5t35084H

MapMan bin: Cell cycle organisation > organelle division > mitochondrion and peroxisome division
Identifier: 13.6.2
Parent bin: Cell cycle organisation > organelle division
Child terms with annotated genes: Cell cycle organisation > organelle division > mitochondrion and peroxisome division > dynamin-like protein (DRP3) (3); Cell cycle organisation > organelle division > mitochondrion and peroxisome division > DRP3-recruiting factor (FIS1) (4); Cell cycle organisation > organelle division > mitochondrion and peroxisome division > division factor (PMD) (2); Cell cycle organisation > organelle division > mitochondrion and peroxisome division > mitochondrial fission factor (NETWORK/ELM1) (3); Cell cycle organisation > organelle division > mitochondrion and peroxisome division > peroxisomal fission factor (PEX11) (9); Cell cycle organisation > organelle division > mitochondrion and peroxisome division > PEX11-repression factor (FHA3) (3)
